(3S)-linalool biosynthesis

Organism: Miscanthus sinensis
Source: MsinensisCyc enzyme list, placed on PMN pathways by enzyme name (computationally predicted pathway/genome database)

Identifier: PWY-7141
Synonyms: (S)-linalool biosynthesis; S-(+)-linalool biosynthesis
Pathway class: Aroma Compound Biosynthesis; Linalool Biosynthesis
Linked pathways: prenyl diphosphate -> mevalonate pathway I
Expected taxonomic range: Eukaryota
Expected taxonomic range: Eukaryota
References: PMID 15031409, 17440821, 15668008, 21488169, 11848932, 7864636, 20675444

Summary (from the reference record of this pathway):
General Background Linalool (3,7-dimethyl-1,6-octadien-3-ol), also spelt linaloöl) is an acyclic monoterpene alcohol with a pleasant fragrance associated with a diverse array of plants [PMID 7522061]. It is found in lavender, bergamot, jasmine, basil, rosemary, sage, star-anise, cinnamon, clove, nutmeg, coriander, cardamom, ginger, black pepper and mandarin, and is one of the three terpene compounds principally responsible for Muscat aroma. Linalool is a primary compound in floral scent research. Both enantiomeric forms, (3R)-linalool and (3S)-linalool, occur in nature. Linalool is involved as an attractant in plant interactions with pollinators, herbivores and parasitoids. It has also been shown to be induced by artificial wounding and by jasmonic acid [PMID 17440821]. The de novo synthesis of linalool has been demonstrated in floral tissues [PMID 17440821], barks and roots. Junipers, dicots and monocots emit linalool along with other monoterpenoids. Even though fungi typically do not produce monoterpenes, the de novo synthesis of linalool was demonstrate in some fungi, including the wine yeast strain, Saccharomyces cerevisiae M522, in the absence of grape derived precursors [PMID 15668008]. Recently, it has been demonstrated that linalool is a potent precursor for an advanced biofuel. It can be chemically converted to 1-methyl-cyclopent-2-enol and isobutylene. Dehydration of the alcohol gives rise to methylcyclopentadiene dimers which can be converted into a high density fuel [PMID 21488169]. About this Pathway This pathway naturally occurs in the plant Clarkia breweri, which produces a variety of terpenoids, with (3S)-linalool being a predominant one. GPP synthase (GPPS) catalyzes the synthesis of the C10 monoterpene geranyl diphosphate (GPP) from the C5 compounds isopentenyl diphosphate and dimethylallyl diphosphate [PMID 11848932]. A cDNA encoding the small subunit of the enzyme was isolated from Clarkia breweri and shown to have 45% amino acid sequence identity to the Mentha x piperita GPPS small subunit (GPPS.SSU) [PMID 15031409]. When the Clarkia breweri small subunit was coexpressed with the large subunit of GPPS from Mentha x piperita, it demonstrated geranyl diphosphate synthase activity in vitro [PMID 15031409]. The gene encoding the large subunit of the enzyme has not yet been isolated from Clarkia breweri. (3S)-linalool is produced in a single step from geranylpyrophosphate (GPP) by the monomeric enzyme EC 4.2.3.25, S-linalool synthase (LIS) [PMID 7864636]. LIS activity is detected only in floral tissues of the plant. The pathway was engineered in Saccharomyces cerevisiae to promote the production of (3S)-linalool for commercial purposes. The HMG genes were mutated in Saccharomyces cerevisiae to increase flux through the mevalonate pathway, giving rise to a higher yield of the precursor geranyl diphosphate. The Clarkia breweri Lis gene was simultaneously introduced to produce (S)-linalool synthase which led to enhanced synthesis of (3S)-linalool in yeast [PMID 20675444].

Steps:
1. prenyl diphosphate + 3-methylbut-3-en-1-yl diphosphate => geranyl diphosphate + diphosphate (EC 2.5.1.1; GPPSYN-RXN)
   enzyme: geranyl diphosphate synthase, encoded by Misin04G333300, Misin03G312800
2. geranyl diphosphate + H2O => (3S)-linalool + diphosphate (EC 4.2.3.25; 4.2.3.25-RXN)
   enzyme: (3S)-linalool synthase, encoded by Misin07G020500, MisinT196100, MisinT302500

Genes (5): Misin04G333300, Misin03G312800, Misin07G020500, MisinT196100, MisinT302500
